Phospholipid metabolism in Jeotgalibacillus malaysiensis

Class: Lipid metabolism. Proteins placed by automatic annotation (unreviewed entries).

Member: acyl phosphate:glycerol-3-phosphate acyltransferase (EC 2.3.1.275). Genes: plsY (JMA_05270, A0A0B5AP78), plsY (JMA_18100, A0A0B5AR43)
  an acyl phosphate + sn-glycerol 3-phosphate = a 1-acyl-sn-glycero-3-phosphate + phosphate [RHEA:34075]
Member: phosphate acyltransferase (EC 2.3.1.274). Genes: plsX (JMA_16460, A0A0B5AR09)
  a fatty acyl-[ACP] + phosphate = an acyl phosphate + holo-[ACP] [RHEA:42292]
